Organism: Streptomyces bingchenggensis BCW-1. Proteins placed by automatic annotation (unreviewed entries).

Sub-pathway: 5-aminolevulinate from L-glutamyl-tRNA(Glu)
Step 1 of 2: glutamyl-tRNA reductase (EC 1.2.1.70). Genes: hemA (SBI_06010, D7CHT0)
  (S)-4-amino-5-oxopentanoate + tRNA(Glu) + NADP(+) = L-glutamyl-tRNA(Glu) + NADPH + H(+) [RHEA:12344]
Step 2 of 2: glutamate-1-semialdehyde 2,1-aminomutase (EC 5.4.3.8). Genes: hemL (SBI_06062, D7CHY2)
  (S)-4-amino-5-oxopentanoate = 5-aminolevulinate [RHEA:14265]

Sub-pathway: coproporphyrinogen-III from 5-aminolevulinate
Step 1 of 4: porphobilinogen synthase (EC 4.2.1.24). Genes: hemB (SBI_06013, D7CHT3)
  2 5-aminolevulinate = porphobilinogen + 2 H2O + H(+) [RHEA:24064]
Step 2 of 4: hydroxymethylbilane synthase (EC 2.5.1.61). Genes: hemC (SBI_02854, D7C2U2), hemC (SBI_06011, D7CHT1)
  4 porphobilinogen + H2O = hydroxymethylbilane + 4 NH4(+) [RHEA:13185]
Step 4 of 4: uroporphyrinogen decarboxylase (EC 4.1.1.37). Genes: hemE (SBI_03086, D7C6J0)
  uroporphyrinogen III + 4 H(+) = coproporphyrinogen III + 4 CO2 [RHEA:19865]

Pathway: protoporphyrin-IX biosynthesis (porphyrin-containing compound metabolism) in Streptomyces bingchenggensis BCW-1.
